Organism: Oryza brachyantha
Source: MapMan bin assignment (PLAZA 5.0)

Citrate synthase (1):
OB02G18700

Aconitase (2):
- LOC102713107 (putative aconitate hydratase, cytoplasmic)
- OB03G12920

Isocitrate lyase (1):
LOC102709097

Malate synthase (1):
OB04G24050

Peroxisomal NAD-dependent malate dehydrogenase (2):
- LOC102702243 (malate dehydrogenase, glyoxysomal)
- LOC102717505 (malate dehydrogenase, glyoxysomal-like)

Acetate-malate shunt (2):
- LOC102720964 (acetate/butyrate--CoA ligase AAE7, peroxisomal)
- OB0258G10010

MapMan bin: Lipid metabolism > lipid degradation > fatty acid degradation > glyoxylate cycle
Identifier: 5.7.3.6
Parent bin: Lipid metabolism > lipid degradation > fatty acid degradation
Child terms with annotated genes: Lipid metabolism > lipid degradation > fatty acid degradation > glyoxylate cycle > citrate synthase (1); Lipid metabolism > lipid degradation > fatty acid degradation > glyoxylate cycle > aconitase (2); Lipid metabolism > lipid degradation > fatty acid degradation > glyoxylate cycle > isocitrate lyase (1); Lipid metabolism > lipid degradation > fatty acid degradation > glyoxylate cycle > malate synthase (1); Lipid metabolism > lipid degradation > fatty acid degradation > glyoxylate cycle > peroxisomal NAD-dependent malate dehydrogenase (2); Lipid metabolism > lipid degradation > fatty acid degradation > glyoxylate cycle > acetate-malate shunt (2)
